AGORA2 Cutibacterium acnes PA 30 2 L1: Folate metabolism
Organism: Cutibacterium acnes PA 30 2 L1
23 reactions and 13 genes.

reaction | equation | compartment | EC | gene rule | PMID
4-amino-4-deoxychorismate synthase | chorismate + L-glutamine => 4-amino-4-deoxychorismate + L-glutamate | cytosol | 2.6.1.85 | Cutibacterium_acnes_PA_30_2_L1__.RAST.CDS.2080 or Cutibacterium_acnes_PA_30_2_L1__.RAST.CDS.2080 | -
4-aminobenzoate synthase | 4-amino-4-deoxychorismate => 4-Aminobenzoate + H+ + Pyruvate | cytosol | 4.1.3.38 | Cutibacterium_acnes_PA_30_2_L1__.RAST.CDS.2364 | -
dihydropteroate synthase | 2-Amino-4-hydroxy-6-hydroxymethyl-7,8-dihydropteridine + 4-Aminobenzoate => Dihydropteroate + H2O | cytosol | 2.5.1.15 | Cutibacterium_acnes_PA_30_2_L1__.RAST.CDS.294 | -
dihydrofolate synthase | ATP + Dihydropteroate + L-glutamate => ADP + 7,8-Dihydrofolate + H+ + phosphate | cytosol | 6.3.2.12 | Cutibacterium_acnes_PA_30_2_L1__.RAST.CDS.878 and Cutibacterium_acnes_PA_30_2_L1__.RAST.CDS.878 | -
dihydrofolate reductase | 7,8-Dihydrofolate + NADP+ <=> Folate + NADPH | cytosol | 1.5.1.3 | Cutibacterium_acnes_PA_30_2_L1__.RAST.CDS.1765 | -
Dihydrofolate Reductase | 7,8-Dihydrofolate + H+ + NADPH <=> NADP+ + 5,6,7,8-Tetrahydrofolate | cytosol | 1.5.1.3 | Cutibacterium_acnes_PA_30_2_L1__.RAST.CDS.1765 | -
TetrahydrofolateL-glutamate gamma-ligase (ADP-forming) | ATP + L-glutamate + 5,6,7,8-Tetrahydrofolate => ADP + H+ + phosphate + Tetrahydrofolyl-[Glu](2) | cytosol | 6.3.2.17 | Cutibacterium_acnes_PA_30_2_L1__.RAST.CDS.878 and Cutibacterium_acnes_PA_30_2_L1__.RAST.CDS.878 | -
Formate-Tetrahydrofolate Ligase | ATP + Formate + 5,6,7,8-Tetrahydrofolate => 10-Formyltetrahydrofolate + ADP + phosphate | cytosol | 6.3.2.17 | Cutibacterium_acnes_PA_30_2_L1__.RAST.CDS.51 | -
Folylpolyglutamate Synthetase (10Fthf) | 10-Formyltetrahydrofolate + ATP + 4 L-glutamate => 10-formyltetrahydrofolate-[Glu](5) + ADP + 3 H2O + H+ + phosphate | cytosol | 6.3.2.17 | Cutibacterium_acnes_PA_30_2_L1__.RAST.CDS.878 and Cutibacterium_acnes_PA_30_2_L1__.RAST.CDS.878 | -
formyltetrahydrofolate deformylase | 10-Formyltetrahydrofolate + H2O => Formate + H+ + 5,6,7,8-Tetrahydrofolate | cytosol | 3.5.1.10 | Cutibacterium_acnes_PA_30_2_L1__.RAST.CDS.1839 | -
Methenyltetrahydrofolate Cyclohydrolase | H2O + 5,10-Methenyltetrahydrofolate <=> 10-Formyltetrahydrofolate + H+ | cytosol | 3.5.4.9 | Cutibacterium_acnes_PA_30_2_L1__.RAST.CDS.51 or (Cutibacterium_acnes_PA_30_2_L1__.RAST.CDS.1843 and Cutibacterium_acnes_PA_30_2_L1__.RAST.CDS.1843) | -
dihydropteroate synthase | 2-Amino-4-hydroxy-6-hydroxymethyl-7,8-dihydropteridine diphosphate + 4-Aminobenzoate => Dihydropteroate + Diphosphate | cytosol | 2.5.1.15 | Cutibacterium_acnes_PA_30_2_L1__.RAST.CDS.294 | -
alkaline phosphatase (Dihydroneopterin) | 7,8-dihydroneopterin 3-triphosphate(4-) + 3 H2O => Dihydroneopterin + 2 H+ + 3 phosphate | cytosol | 3.1.3.1 | - | -
dihydroneopterin aldolase | Dihydroneopterin => 2-Amino-4-hydroxy-6-hydroxymethyl-7,8-dihydropteridine + glycolaldehyde | cytosol | 4.1.2.25 | Cutibacterium_acnes_PA_30_2_L1__.RAST.CDS.295 | -
2-amino-4-hydroxy-6-hydroxymethyldihydropteridine diphosphokinase | 2-Amino-4-hydroxy-6-hydroxymethyl-7,8-dihydropteridine + ATP => 2-Amino-4-hydroxy-6-hydroxymethyl-7,8-dihydropteridine diphosphate + AMP + H+ | cytosol | 2.7.6.3 | Cutibacterium_acnes_PA_30_2_L1__.RAST.CDS.296 | -
Meso-diaminopimelate D-dehydrogenase | meso-2,6-Diaminoheptanedioate + H2O + NADP+ <=> H+ + L-2-Amino-6-oxopimelate + NADPH + Ammonium | cytosol | 1.4.1.16 | - | -
5-Formethyltetrahydrofolate Cyclo-Ligase | 5-formyltetrahydrofolate(2-) + ATP => ADP + 5,10-Methenyltetrahydrofolate + phosphate | cytosol | 6.3.3.2 | Cutibacterium_acnes_PA_30_2_L1__.RAST.CDS.521 | -
Methylenetetrahydrofolate Dehydrogenase (NADP) | 5,10-Methylenetetrahydrofolate + NADP+ <=> 5,10-Methenyltetrahydrofolate + NADPH | cytosol | 1.5.1.5 | Cutibacterium_acnes_PA_30_2_L1__.RAST.CDS.1843 and Cutibacterium_acnes_PA_30_2_L1__.RAST.CDS.1843 | -
methylenetetrahydrofolate reductase NADPH2 | 5-Methyltetrahydrofolate + NADP+ <=> 2 H+ + 5,10-Methylenetetrahydrofolate + NADPH | cytosol | 1.5.1.20 | Cutibacterium_acnes_PA_30_2_L1__.RAST.CDS.793 | -
GTP 7, 8-8, 9-Dihydrolase | GTP + H2O => Formamidopyrimidine nucleoside triphosphate | cytosol | 3.5.4.16 | Cutibacterium_acnes_PA_30_2_L1__.RAST.CDS.285 | -
Formamidopyrimidine Nucleoside Triphosphate 7, 8-8, 9-Dihydrolase | Formamidopyrimidine nucleoside triphosphate + H2O => 2,5-Diaminopyrimidine nucleoside triphosphate + Formate + H+ | cytosol | 3.5.4.16 | Cutibacterium_acnes_PA_30_2_L1__.RAST.CDS.285 | -
GTP 7, 8-8, 9-Dihydrolase | 2,5-Diaminopyrimidine nucleoside triphosphate => 2,5-Diamino-6-(5-triphosphoryl-3,4-trihydroxy-2-oxopentyl)- amino-4-oxopyrimidine | cytosol | 3.5.4.16 | Cutibacterium_acnes_PA_30_2_L1__.RAST.CDS.285 | -
2-Amino-4-Hydroxy-6- (Erythro-1, 2, 3-Trihydroxypropyl) Dihydropteridine Triphosphate 7, 8-8, 9-Dihydrolase | 7,8-dihydroneopterin 3-triphosphate(4-) + H2O => 2,5-Diamino-6-(5-triphosphoryl-3,4-trihydroxy-2-oxopentyl)- amino-4-oxopyrimidine | cytosol | 3.5.4.16 | Cutibacterium_acnes_PA_30_2_L1__.RAST.CDS.285 | -